Pyruvate metabolism in Bacillus solimangrovi GH2 4
Subsystem of EMBL GEMs Bacillus solimangrovi GH2 4, a genome-scale metabolic model of Bacillus solimangrovi GH2 4. It holds 7 reactions and 8 genes.
The model file names no subsystems; reactions are grouped by the subsystem or pathway that their identifiers have in BiGG, VMH, KEGG or MetaCyc, so a group may be only a fragment of its pathway.

reaction | equation | compartment | EC | gene rule | PMID
ACKr: Acetate kinase | Acetate + ATP ⇌ Acetyl phosphate + ADP | cytosol | 2.7.2.15 | WP_069718107.1 | -
PTAr: Phosphotransacetylase | Acetyl-CoA + Phosphate ⇌ Acetyl phosphate + CoA | cytosol | 2.3.1.8 | WP_069716714.1 | -
ACS: Acetyl-CoA synthetase | Acetate + ATP + CoA → Acetyl-CoA + AMP + Diphosphate | cytosol | 6.2.1.1 | WP_069718086.1 or WP_083249166.1 or (WP_069718086.1 and WP_069718099.1) | -
ALR3: Aldose reductase (acetol) | Acetol + H+ + NADPH → (S)-Propane-1,2-diol + NADP+ | cytosol | - | - | -
OAADC: Oxaloacetate decarboxylase | H+ + Oxaloacetate → CO2 + Pyruvate | cytosol | 4.1.1.3 | WP_069718112.1 | -
ALCD2ir: Alcohol dehydrogenase  reverse rxn  acetaldehyde   ethanol | Acetaldehyde + H+ + NADH → Ethanol + NAD+ | cytosol | 1.1.1.71 | WP_069718583.1 | -
ALCD2x: Alcohol dehydrogenase (ethanol) | Ethanol + NAD+ ⇌ Acetaldehyde + H+ + NADH | cytosol | 1.1.1.71 | WP_069718573.1 or WP_069718583.1 | -

Genes: WP_069718107.1, WP_069718086.1, WP_083249166.1, WP_069718099.1, WP_069718583.1, WP_069718573.1, WP_069718112.1, WP_069716714.1